Organism: Digitaria exilis
Source: MapMan bin assignment (PLAZA 5.0)

Component (2):
Dexi9A01G0021090 Dexi9B01G0020630

Component (4):
Dexi1A01G0020210, Dexi1B01G0018900, Dexi7A01G0011500, Dexi7B01G0012250

MapMan bin: Protein biosynthesis > translation initiation > mRNA loading > eIF-iso4F unwinding complex
Identifier: 17.4.2.4
Parent bin: Protein biosynthesis > translation initiation > mRNA loading
Child terms with annotated genes: Protein biosynthesis > translation initiation > mRNA loading > eIF-iso4F unwinding complex > component eIF-iso4E (2); Protein biosynthesis > translation initiation > mRNA loading > eIF-iso4F unwinding complex > component eIF-iso4G (4)
